A KEGG organism pathway
Organism: Ehrlichia japonica (Prokaryotes > Bacteria > Alphaproteobacteria > Ehrlichia)
Derived from the reference map by orthology, which does not show that the pathway is active here.

Reaction sequence 1 (genes listed for only part of it):
Step 1: L-Glutamate => L-Glutamyl-tRNA(Glu). Reaction R05578. No gene is listed for this step.
Step 2: L-Glutamyl-tRNA(Glu) => (S)-4-Amino-5-oxopentanoate. Reaction R04109. No gene is listed for this step.
Step 3: (S)-4-Amino-5-oxopentanoate => 5-Aminolevulinate. Reaction R02272. No gene is listed for this step.
Step 4: 5-Aminolevulinate => Porphobilinogen. 2 5-Aminolevulinate <=> Porphobilinogen + 2 H2O (R00036, EC 4.2.1.24). Catalysed by porphobilinogen synthase: hemB (EHF_0720).
Step 5: Porphobilinogen => Hydroxymethylbilane. Reaction R00084. No gene is listed for this step.
Step 6: Hydroxymethylbilane => Uroporphyrinogen III. Hydroxymethylbilane <=> Uroporphyrinogen III + H2O (R03165, EC 4.2.1.75). Catalysed by uroporphyrinogen-III synthase: EHF_0424.
Step 7: Uroporphyrinogen III => Coproporphyrinogen III. Uroporphyrinogen III <=> Coproporphyrinogen III + 4 CO2 (R03197, EC 4.1.1.37). Catalysed by uroporphyrinogen decarboxylase: hemE (EHF_0001).
Step 8: Coproporphyrinogen III => Protoporphyrinogen IX. Coproporphyrinogen III + Oxygen <=> Protoporphyrinogen IX + 2 CO2 + 2 H2O (R03220, EC 1.3.3.3). Catalysed by coproporphyrinogen III oxidase: EHF_0531.
Step 9: Protoporphyrinogen IX => Protoporphyrin. Protoporphyrinogen IX + 3 Acceptor <=> Protoporphyrin + 3 Reduced acceptor (R12605, EC 1.3.99.-). Catalysed by protoporphyrinogen IX oxidase: EHF_0915.
Step 10: Protoporphyrin => Heme. Protoporphyrin + Fe2+ <=> Heme + 2 H+ (R00310, EC 4.98.1.1). Catalysed by protoporphyrin/coproporphyrin ferrochelatase: hemH (EHF_0344).

Further reactions:
Coproporphyrin III => Fe-coproporphyrin III. Fe-coproporphyrin III + 2 H+ <=> Coproporphyrin III + Fe2+ (R11329, EC 4.99.1.9). Catalysed by protoporphyrin/coproporphyrin ferrochelatase: hemH.
Glycine => 5-Aminolevulinate. Succinyl-CoA + Glycine <=> 5-Aminolevulinate + CoA + CO2 (R00830, EC 2.3.1.37). Catalysed by 5-aminolevulinate synthase: hemA (EHF_0952).
Uroporphyrinogen I => Coproporphyrinogen I. Uroporphyrinogen I <=> Coproporphyrinogen I + 4 CO2 (R04972, EC 4.1.1.37). Catalysed by uroporphyrinogen decarboxylase: hemE.
Heme => Heme O. Heme + H2O + trans,trans-Farnesyl diphosphate <=> Heme O + Diphosphate (R07411, EC 2.5.1.141). Catalysed by heme o synthase: cyoE (EHF_0164).
Heme O => Heme A. Heme O + H2O + 2 Acceptor <=> Heme A + 2 Reduced acceptor (R07412, EC 1.17.99.9). Catalysed by heme a synthase: EHF_0250.

This pathway is Porphyrin metabolism - Ehrlichia japonica.
KEGG pathway ehh00860
Class: Metabolism > Metabolism of cofactors and vitamins

Porphyrins are a group of chemical compounds with the backbone ring structure consisting of four linked pyrrole units. Metal complexes of porphyrins, as well as those of corrinoids with the one-carbon shorter ring structure, play important biological roles. They include iron-containing heme, magnesium-containing chlorophyll, nickel-containing coenzyme F430 and cobalt-containing cobamide (such as vitamin B12 coenzyme) as shown in this map.
